A KEGG organism pathway
Organism: Halobaculum rubrum (Prokaryotes > Archaea > Methanobacteriota > Halobaculum)
Genes are placed on KEGG's reference pathway by orthology. The organism may not use every step.

[Reaction sequence 1 (genes listed for only part of it)]
Step 1: L-Glutamate => 4-Aminobutanoate. Reaction R00261. No gene is listed for this step.
Step 2: 4-Aminobutanoate <=> Succinate semialdehyde. 4-Aminobutanoate + 2-Oxoglutarate <=> Succinate semialdehyde + L-Glutamate (R01648, EC 2.6.1.19). Catalysed by 4-aminobutyrate aminotransferase: K6T25_09720.
Step 3: Succinate semialdehyde => Succinate. Succinate semialdehyde + NAD+ + H2O <=> Succinate + NADH + H+ (R00713, EC 1.2.1.16). Catalysed by succinate-semialdehyde dehydrogenase / glutarate-semialdehyde dehydrogenase: K6T25_14415. Alternatively: Succinate semialdehyde + NADP+ + H2O <=> Succinate + NADPH + H+ (R00714, EC 1.2.1.16, 1.2.1.79). Catalysed by succinate-semialdehyde dehydrogenase / glutarate-semialdehyde dehydrogenase: K6T25_14415.

[Further reactions]
L-Glutamate <=> Ammonia + 2-Oxoglutarate. L-Glutamate + NAD+ + H2O <=> 2-Oxoglutarate + Ammonia + NADH + H+ (R00243, EC 1.4.1.3). Catalysed by glutamate dehydrogenase (NAD(P)+): K6T25_11955, K6T25_11960.
L-Glutamate <=> Ammonia + 2-Oxoglutarate. L-Glutamate + NADP+ + H2O <=> 2-Oxoglutarate + Ammonia + NADPH + H+ (R00248, EC 1.4.1.3). Catalysed by glutamate dehydrogenase (NAD(P)+): K6T25_11955, K6T25_11960.
L-Glutamate => L-Glutamine. ATP + L-Glutamate + Ammonia <=> ADP + Orthophosphate + L-Glutamine (R00253, EC 6.3.1.2). Catalysed by glutamine synthetase: glnA (K6T25_06040).
L-Glutamine => Ammonia + L-Glutamate. L-Glutamine + H2O <=> L-Glutamate + Ammonia (R00256, EC 3.5.1.2, 6.3.5.5). Catalysed by carbamoyl-phosphate synthase large subunit: carB (K6T25_02815); carbamoyl-phosphate synthase small subunit: carA (K6T25_08965); phosphoribosylformylglycinamidine synthase subunit PurQ / glutaminase: purQ (K6T25_08855).
L-Glutamine => Carbamoyl phosphate. 2 ATP + L-Glutamine + HCO3- + H2O <=> 2 ADP + Orthophosphate + L-Glutamate + Carbamoyl phosphate (R00575, EC 6.3.5.5). Catalysed by carbamoyl-phosphate synthase large subunit: carB; carbamoyl-phosphate synthase small subunit: carA.
L-Glutamine => 5-Phosphoribosylamine. 5-Phosphoribosylamine + Diphosphate + L-Glutamate <=> L-Glutamine + 5-Phospho-alpha-D-ribose 1-diphosphate + H2O (R01072, EC 2.4.2.14). Catalysed by amidophosphoribosyltransferase: purF (K6T25_14645).
Pyruvate => L-Alanine. L-Alanine + NAD+ + H2O <=> Pyruvate + Ammonia + NADH + H+ (R00396, EC 1.4.1.1). Catalysed by alanine dehydrogenase: K6T25_04400, K6T25_07215.
L-Alanine => Pyruvate. L-Alanine + Glyoxylate <=> Pyruvate + Glycine (R00369, EC 2.6.1.44). Catalysed by alanine-glyoxylate transaminase / serine-glyoxylate transaminase / serine-pyruvate transaminase: K6T25_11715.
L-Aspartate <=> Oxaloacetate. L-Aspartate + 2-Oxoglutarate <=> Oxaloacetate + L-Glutamate (R00355, EC 2.6.1.1). Catalysed by aspartate aminotransferase: K6T25_05115, K6T25_09875, K6T25_11465, K6T25_05685.
L-Asparagine => L-Aspartate. L-Asparagine + H2O <=> L-Aspartate + Ammonia (R00485, EC 3.5.1.1). Catalysed by L-asparaginase / beta-aspartyl-peptidase: K6T25_02845.
L-Aspartate <=> D-Aspartate (R00491, EC 5.1.1.13). Catalysed by aspartate racemase: K6T25_12895.
L-Aspartate <=> L-Asparagine. ATP + L-Aspartate + L-Glutamine + H2O <=> AMP + Diphosphate + L-Asparagine + L-Glutamate (R00578, EC 6.3.5.4). Catalysed by asparagine synthase (glutamine-hydrolysing): K6T25_00520, K6T25_02050.
L-Aspartate => N6-(1,2-Dicarboxyethyl)-AMP. GTP + IMP + L-Aspartate <=> GDP + Orthophosphate + N6-(1,2-Dicarboxyethyl)-AMP (R01135, EC 6.3.4.4). Catalysed by adenylosuccinate synthase: K6T25_10095.
N6-(1,2-Dicarboxyethyl)-AMP => Fumarate. N6-(1,2-Dicarboxyethyl)-AMP <=> Fumarate + AMP (R01083, EC 4.3.2.2). Catalysed by adenylosuccinate lyase: purB (K6T25_00810).
L-Aspartate => N-Carbamoyl-L-aspartate. Carbamoyl phosphate + L-Aspartate <=> Orthophosphate + N-Carbamoyl-L-aspartate (R01397, EC 2.1.3.2). Catalysed by aspartate carbamoyltransferase catalytic subunit: pyrB (K6T25_11295); aspartate carbamoyltransferase regulatory subunit: pyrI (K6T25_11300).
L-Aspartate => N-(L-Arginino)succinate. ATP + L-Citrulline + L-Aspartate <=> AMP + Diphosphate + N-(L-Arginino)succinate (R01954, EC 6.3.4.5). Catalysed by argininosuccinate synthase: K6T25_06315.
N-(L-Arginino)succinate => Fumarate. N-(L-Arginino)succinate <=> Fumarate + L-Arginine (R01086, EC 4.3.2.1). Catalysed by argininosuccinate lyase: argH (K6T25_06310).

This pathway is Alanine, aspartate and glutamate metabolism - Halobaculum rubrum.
KEGG pathway hrm00250
Class: Metabolism > Amino acid metabolism
